Target: Znf277
Organism: Mus musculus (translated from human by orthology)
Identifier: E9Q6D6
Protein name: Zinc finger protein 277

Regulation collected from pathway and interaction resources:
- Signalling regulators without a cited paper, each activates Znf277: Clk4 [Wang]
- Binding partners, no direction known: Coil [HPRD, SPIKE; PMID 16713569]